Phospholipid metabolism in Chitinophaga tropicalis

Class: Lipid metabolism. Proteins placed by automatic annotation (unreviewed entries).

Member: acyl phosphate:glycerol-3-phosphate acyltransferase (EC 2.3.1.275). Genes: plsY (GO493_25195, A0A7K1UB45)
  an acyl phosphate + sn-glycerol 3-phosphate = a 1-acyl-sn-glycero-3-phosphate + phosphate [RHEA:34075]
Member: phosphate acyltransferase (EC 2.3.1.274). Genes: plsX (GO493_19740, A0A7K1U933)
  a fatty acyl-[ACP] + phosphate = an acyl phosphate + holo-[ACP] [RHEA:42292]
